UDP-N-acetyl-alpha-D-glucosamine biosynthesis in Legionella rubrilucens

Class: Nucleotide-sugar biosynthesis. Proteins placed by automatic annotation (unreviewed entries).

Sub-pathway: UDP-N-acetyl-alpha-D-glucosamine from N-acetyl-alpha-D-glucosamine 1-phosphate
Step 1 of 1: UDP-N-acetylglucosamine diphosphorylase (EC 2.7.7.23); glucosamine-1-phosphate N-acetyltransferase (EC 2.3.1.157). Genes: glmU_2 (Lrub_2784, A0A0W0XNK6)
  N-acetyl-alpha-D-glucosamine 1-phosphate + UTP + H(+) = UDP-N-acetyl-alpha-D-glucosamine + diphosphate [RHEA:13509]
  alpha-D-glucosamine 1-phosphate + acetyl-CoA = N-acetyl-alpha-D-glucosamine 1-phosphate + CoA + H(+) [RHEA:13725]
